DNA replication in Aliicoccus persicus

Class: Genetic information processing. Proteins placed by automatic annotation (unreviewed entries).

Member: ribonucleoside-diphosphate reductase (EC 1.17.4.1). Genes: SAMN05192557_1151 (A0A662Z2Y9), SAMN05192557_1152 (A0A662Z6L5)
  a 2'-deoxyribonucleoside 5'-diphosphate + [thioredoxin]-disulfide + H2O = a ribonucleoside 5'-diphosphate + [thioredoxin]-dithiol [RHEA:23252]
